Nicotinate and nicotinamide metabolism - Kineococcus sp. DHX-1
KEGG pathway kih00760
Organism: Kineococcus sp. DHX-1
Genes are placed on KEGG's reference pathway by orthology. The organism may not use every step.
Only part of this genome's gene assignments is listed here.
Class: Metabolism > Metabolism of cofactors and vitamins

Reactions
* Deamino-NAD+ => Nicotinate D-ribonucleotide. Deamino-NAD+ + H2O <=> AMP + Nicotinate D-ribonucleotide (R03004, EC 3.6.1.22). Catalysed by NAD+ diphosphatase: nudC (ACFEMC_13865).
* NAD+ => Nicotinamide D-ribonucleotide. NAD+ + H2O <=> AMP + Nicotinamide D-ribonucleotide (R00103, EC 3.6.1.22). Catalysed by NAD+ diphosphatase: nudC.
